1-deoxy-D-xylulose 5-phosphate biosynthesis in Candidatus Methylacidithermus pantelleriae

Class: Metabolic intermediate biosynthesis. Proteins placed by automatic annotation (unreviewed entries).

Sub-pathway: 1-deoxy-D-xylulose 5-phosphate from D-glyceraldehyde 3-phosphate and pyruvate
Step 1 of 1: 1-deoxy-D-xylulose-5-phosphate synthase (EC 2.2.1.7). Genes: dxs (MPNT_30063, A0A8J2BLC9)
  D-glyceraldehyde 3-phosphate + pyruvate + H(+) = 1-deoxy-D-xylulose 5-phosphate + CO2 [RHEA:12605]
